Taurine and hypotaurine metabolism - Schlesneria sphaerica
KEGG pathway sspe00430
Organism: Schlesneria sphaerica (Prokaryotes > Bacteria > Planctomycetota > Schlesneria)
Projected from a reference pathway through KEGG orthologs, so not all of it need apply to this organism.
Only part of this genome's gene assignments is listed here.
Class: Metabolism > Metabolism of other amino acids

Reactions
Acetyl-CoA <=> Acetyl phosphate. Acetyl-CoA + Orthophosphate <=> CoA + Acetyl phosphate (R00230, EC 2.3.1.8). Catalysed by phosphate acetyltransferase: pta (ACGY09_10590); putative phosphotransacetylase: pduL (ACGY09_16880).
Taurine => 5-L-Glutamyl-taurine. (5-L-Glutamyl)-peptide + Taurine <=> Peptide + 5-L-Glutamyl-taurine (R01687, EC 2.3.2.2). Catalysed by gamma-glutamyltranspeptidase / glutathione hydrolase: ggt (ACGY09_22390).
L-Alanine <=> Pyruvate. L-Alanine + NAD+ + H2O <=> Pyruvate + Ammonia + NADH + H+ (R00396, EC 1.4.1.1). Catalysed by alanine dehydrogenase: ald (ACGY09_25160).

Modules complete in this genome
Phosphate acetyltransferase-acetate kinase pathway, acetyl-CoA => acetate (M00579)
